AMP biosynthesis via salvage pathway in Acrocarpospora pleiomorpha

Class: Purine metabolism. Proteins placed by automatic annotation (unreviewed entries).

Sub-pathway: AMP from ADP
Step 1 of 1: adenylate kinase (EC 2.7.4.3). Genes: adk (Aple_094900, A0A5M3Y405)
  AMP + ATP = 2 ADP [RHEA:12973]

Sub-pathway: AMP from adenine
Step 1 of 1: adenine phosphoribosyltransferase (EC 2.4.2.7). Genes: apt (Aple_045890, A0A5M3XRA3)
  AMP + diphosphate = 5-phospho-alpha-D-ribose 1-diphosphate + adenine [RHEA:16609]
